Purine nucleoside salvage in Methanobrevibacter filiformis

Class: Purine metabolism. Proteins placed by automatic annotation (unreviewed entries).

Member: S-methyl-5'-thioinosine phosphorylase (EC 2.4.2.44). Genes: mtnP (MBFIL_05330, A0A166E2D2)
  S-methyl-5'-thioinosine + phosphate = 5-(methylsulfanyl)-alpha-D-ribose 1-phosphate + hypoxanthine [RHEA:30643]
